A KEGG organism pathway
Organism: Streptomyces xanthophaeus (Prokaryotes > Bacteria > Actinomycetota > Streptomyces)
The steps and any description are KEGG's general ones. This genome's genes are matched to them by orthology.

Reactions
L-Tryptophan => L-Formylkynurenine. L-Tryptophan + Oxygen <=> L-Formylkynurenine (R00678, EC 1.13.11.11). Catalysed by tryptophan 2,3-dioxygenase: kynA (KPP03845_103682).
3-Hydroxy-L-kynurenine => 3-Hydroxyanthranilate. 3-Hydroxy-L-kynurenine + H2O <=> 3-Hydroxyanthranilate + L-Alanine (R02668, EC 3.7.1.3). Catalysed by kynureninase: kynU (KPP03845_103681).
3-Hydroxyanthranilate => Cinnavalininate. 2 3-Hydroxyanthranilate + 4 Oxygen <=> Cinnavalininate + 2 Superoxide + 2 Hydrogen peroxide + 2 H+ (R02670, EC 1.11.1.21, 1.11.1.6). Catalysed by catalase: katE (KPP03845_100068), katA (KPP03845_104807), bca_1 (KPP03845_104979), bca_2 (KPP03845_105887); catalase-peroxidase: katG (KPP03845_106602).
Indole-3-acetaldehyde => Indole-3-acetate. Indole-3-acetaldehyde + NAD+ + H2O <=> Indole-3-acetate + NADH + H+ (R02678, EC 1.2.1.3). Catalysed by aldehyde dehydrogenase (NAD+): puuC (KPP03845_101681), ald_1 (KPP03845_101937), geoB (KPP03845_102554), yfmT (KPP03845_103539), aldA (KPP03845_104679).
(Indol-3-yl)acetamide => Indole-3-acetate. (Indol-3-yl)acetamide + H2O <=> Indole-3-acetate + Ammonia (R03096, EC 3.5.1.4). Catalysed by amidase: amiA2 (KPP03845_106346).
3-Indoleacetonitrile => Indole-3-acetate. 3-Indoleacetonitrile + 2 H2O <=> Indole-3-acetate + Ammonia (R03093, EC 3.5.5.1). Catalysed by nitrilase: nitA (KPP03845_106488).
L-Formylkynurenine => Formylanthranilate. L-Formylkynurenine + H2O <=> Formylanthranilate + L-Alanine (R03936, EC 3.7.1.3). Catalysed by kynureninase: kynU.
L-Kynurenine => Anthranilate. L-Kynurenine + H2O <=> Anthranilate + L-Alanine (R00987, EC 3.7.1.3). Catalysed by kynureninase: kynU.
3-Hydroxykynurenamine => 4,8-Dihydroxyquinoline. 3-Hydroxykynurenamine + Oxygen <=> 4,8-Dihydroxyquinoline + Ammonia + Hydrogen peroxide (R04907, EC 1.4.3.4). Catalysed by monoamine oxidase: rebO (KPP03845_106274), KPP03845_100266.
2-Oxoadipate => Glutaryl-CoA. 2-Oxoadipate + CoA + NAD+ <=> Glutaryl-CoA + CO2 + NADH + H+ (R01933, EC 1.2.1.-). Catalysed by dihydrolipoyl dehydrogenase: pdhD (KPP03845_102426).
Glutaryl-CoA => Crotonoyl-CoA. Glutaryl-CoA + Electron-transferring flavoprotein <=> Crotonoyl-CoA + Reduced electron-transferring flavoprotein + CO2 (R02488, EC 1.3.8.6). Catalysed by glutaryl-CoA dehydrogenase: mmgC_2 (KPP03845_101983).
Crotonoyl-CoA => (S)-3-Hydroxybutanoyl-CoA. (S)-3-Hydroxybutanoyl-CoA <=> Crotonoyl-CoA + H2O (R03026, EC 4.2.1.17). Catalysed by enoyl-CoA hydratase: echA8 (KPP03845_106584), KPP03845_105186; 3-hydroxyacyl-CoA dehydrogenase / enoyl-CoA hydratase / 3-hydroxybutyryl-CoA epimerase: fadJ_2 (KPP03845_106106).
(S)-3-Hydroxybutanoyl-CoA => Acetoacetyl-CoA. (S)-3-Hydroxybutanoyl-CoA + NAD+ <=> Acetoacetyl-CoA + NADH + H+ (R01975, EC 1.1.1.35). Catalysed by 3-hydroxyacyl-CoA dehydrogenase / enoyl-CoA hydratase / 3-hydroxybutyryl-CoA epimerase: fadJ_2.
Acetoacetyl-CoA => Acetyl-CoA. 2 Acetyl-CoA <=> CoA + Acetoacetyl-CoA (R00238, EC 2.3.1.16, 2.3.1.9). Catalysed by acetyl-CoA C-acetyltransferase: KPP03845_101058, fadA5_1 (KPP03845_102241), fadA5_2 (KPP03845_102562), fadA_1 (KPP03845_103183), KPP03845_105132, fadA_2 (KPP03845_106105).
5-Hydroxykynurenamine => 4,6-Dihydroxyquinoline. 5-Hydroxykynurenamine + H2O + Oxygen <=> 4,6-Dihydroxyquinoline + Ammonia + Hydrogen peroxide + H2O (R04908, EC 1.4.3.4). Catalysed by monoamine oxidase: rebO, KPP03845_100266.
Serotonin => 5-Hydroxyindoleacetaldehyde. Serotonin + H2O + Oxygen <=> 5-Hydroxyindoleacetaldehyde + Ammonia + Hydrogen peroxide (R02908, EC 1.4.3.4). Catalysed by monoamine oxidase: rebO, KPP03845_100266.
5-Hydroxyindoleacetaldehyde => 5-Hydroxyindoleacetate. 5-Hydroxyindoleacetaldehyde + NAD+ + H2O <=> 5-Hydroxyindoleacetate + H+ + NADH (R04903, EC 1.2.1.3). Catalysed by aldehyde dehydrogenase (NAD+): puuC, ald_1, geoB, yfmT, aldA.
Tryptamine => Indole-3-acetaldehyde. Tryptamine + H2O + Oxygen <=> Indole-3-acetaldehyde + Ammonia + Hydrogen peroxide (R02173, EC 1.4.3.4). Catalysed by monoamine oxidase: rebO, KPP03845_100266.

Name of this pathway: Tryptophan metabolism - Streptomyces xanthophaeus
KEGG pathway sxt00380
Class: Metabolism > Amino acid metabolism
